Path2Models BMID000000141823: Sphingolipid metabolism
Organism: Uncinocarpus reesii (strain UAMH 1704)
15 reactions and 11 genes.
The model assigns no subsystems; reactions are grouped by the KEGG pathway of their KEGG reaction, so a group may be only a fragment of its pathway. Arrows are two-way because the pipeline did not curate directions.

- CoA + N-acyl-4-hydroxysphinganine <-> acyl-CoA + 4-hydroxysphinganine in the intracellular. acyl-CoA: phytosphingosine N-acyltransferase (EC 2.3.1.24), encoded by UREG_04929 or UREG_05623.
- H(+) + CoA + N-acyl-sphinganine <-> sphinganine + acyl-CoA in the intracellular. acyl-CoA:sphingosine N-acyltransferase (EC 2.3.1.24), encoded by UREG_04929 or UREG_05623.
- H2O + N-acyl-sphinganine <-> sphinganine + fatty acid anion in the intracellular. N-acylsphingosine amidohydrolase (EC 3.5.1.23), encoded by UREG_05811.
- H2O + N-acyl-4-hydroxysphinganine <-> fatty acid anion + 4-hydroxysphinganine in the intracellular. Phytoceramide amidohydrolase (EC 3.5.1.23), encoded by UREG_04929 or UREG_05623.
- H2O + NADP(+) + 4-hydroxysphinganine <-> H(+) + sphinganine + dioxygen + NADPH in the intracellular. Sphinganine, NADPH: oxygen oxidoreductase (4-hydroxylating) (EC 1.14.-.-, 1.14.13.169), encoded by UREG_02944.
- AH2 + dioxygen + N-acyl-sphinganine <-> N-acylsphingosine + 2 H2O + an oxidized electron acceptor in the intracellular. R06519 (EC 1.14.-.-), encoded by UREG_05566.
- H(+) + UDP + beta-D-glucosyl-(1<->1)-ceramide <-> N-acylsphingosine + UDP-D-glucose(2-) in the intracellular. UDP-glucose:N-acylsphingosine D-glucosyltransferase (EC 2.4.1.80), encoded by UREG_03833.
- H2O + beta-D-glucosyl-(1<->1)-ceramide <-> N-acylsphingosine + D-glucopyranose in the intracellular. D-Glucosyl-N-acylsphingosine glucohydrolase (EC 3.2.1.45, 3.2.1.62), encoded by UREG_03833.
- H2O + NADP(+) + N-acyl-4-hydroxysphinganine <-> H(+) + dioxygen + NADPH + N-acyl-sphinganine in the intracellular. Dihydroceramide, NADPH: oxygen oxidoreductase (4-hydroxylating), encoded by UREG_02944.
- H(+) + (2S,3R)-2-azaniumyl-3-hydroxyoctadecyl phosphate + ADP <-> ATP + sphinganine in the intracellular. ATP:sphinganine 1-phosphotransferase (EC 2.7.1.91), encoded by UREG_05912.
- H(+) + L-serine + palmitoyl-CoA <-> CoA + CO(2) + 3-dehydro-D-sphinganine in the intracellular. Palmitoyl-CoA:L-serine C-palmitoyltransferase (decarboxylating) (EC 2.3.1.50), encoded by UREG_03331 or UREG_05462.
- (2S,3R)-2-azaniumyl-3-hydroxyoctadecyl phosphate <-> phosphoethanolamine + hexadecanal in the intracellular. Sphinganine-1-phosphate pamlmitaldehyde-lyase (EC 4.1.2.27), encoded by UREG_05143.
- trans-hexadec-2-enal + phosphoethanolamine <-> sphingosine 1-phosphate in the intracellular. sphingosine-1-phosphate palmitaldehyde-lyase (phosphoethanolamine-forming) (EC 4.1.2.-, 4.1.2.27), encoded by UREG_05143.
- H(+) + sphingosine 1-phosphate + ADP <-> sphingosine(1+) + ATP in the intracellular. ATP:sphingosine 1-phosphotransferase (EC 2.7.1.91), encoded by UREG_05912.
- 2 H(+) + D-galactosyl-N-acylsphingosine + sulfate <-> galactosylceramide sulfate + H2O in the intracellular. Sulfatide sulfohydrolase (EC 3.1.6.1, 3.1.6.8), encoded by UREG_03809.